# F511_07095 targets

Organism: Dorcoceras hygrometricum
Source: PlantRegMap
Method: promoter motif matches that lie in conserved elements or pass the FunTFBS conservation filter

Targets with a functional binding site (FunTFBS) (143):
F511_12151, F511_06725, F511_28920, F511_30948, F511_30806, F511_11203, F511_39418, F511_33112, F511_34919, F511_12895, F511_18581, F511_14585, F511_24654, F511_10070, F511_31712, F511_32694, F511_40942, F511_05695, F511_35549, F511_29435, F511_34358, F511_22859, F511_13278, F511_34301, F511_09095,
F511_08161, F511_18248, F511_37814, F511_29462, F511_22246, F511_41613, F511_31749, F511_18226, F511_09269, F511_02213, F511_11424, F511_00083, F511_31395, F511_07999, F511_14371, F511_19057, F511_19319, F511_16311, F511_08185, F511_13934, F511_19204, F511_28176, F511_10885, F511_42094, F511_06440,
F511_15699, F511_33013, F511_06326, F511_41588, F511_27169, F511_20106, F511_09493, F511_35511, F511_25755, F511_30828, F511_15934, F511_14603, F511_35309, F511_02123, F511_36108, F511_02482, F511_29560, F511_12309, F511_30357, F511_18377, F511_06405, F511_32687, F511_18747, F511_21963, F511_27296,
F511_27970, F511_25504, F511_22703, F511_42798, F511_14346, F511_09808, F511_03640, F511_29217, F511_16947, F511_24170, F511_35790, F511_42188, F511_03209, F511_26688, F511_13563, F511_06116, F511_32871, F511_27869, F511_04964, F511_39676, F511_04786, F511_26349, F511_30893, F511_26579, F511_17083,
F511_09984, F511_38714, F511_25796, F511_20343, F511_35151, F511_34587, F511_13815, F511_10498, F511_34610, F511_01535, F511_19892, F511_02265, F511_31070, F511_13415, F511_19715, F511_34327, F511_13933, F511_21850, F511_10761, F511_19982, F511_21924, F511_23122, F511_20547, F511_26376, F511_23298,
F511_01597, F511_34018, F511_00096, F511_05151, F511_30076, F511_34517, F511_07870, F511_24468, F511_39885, F511_42621, F511_23156, F511_31293, F511_26700, F511_03276, F511_27933, F511_04894, F511_22638, F511_41893

Targets with a motif in a conserved element (510):
F511_03413, F511_41431, F511_09610, F511_32808, F511_30349, F511_07337, F511_26080, F511_22595, F511_24290, F511_42379, F511_06952, F511_26397, F511_14765, F511_05667, F511_27965, F511_31298, F511_09536, F511_35333, F511_01567, F511_16304, F511_06932, F511_25933, F511_06700, F511_37094, F511_14929,
F511_24045, F511_27405, F511_27073, F511_22530, F511_22489, F511_00299, F511_05134, F511_20176, F511_13683, F511_17422, F511_36694, F511_07877, F511_08941, F511_24700, F511_01021, F511_02072, F511_35284, F511_30145, F511_01876, F511_06884, F511_32954, F511_23925, F511_25333, F511_29091, F511_22236,
F511_13725, F511_36482, F511_06998, F511_16278, F511_08637, F511_23729, F511_11774, F511_10962, F511_38913, F511_27415, F511_01806, F511_36383, F511_15634, F511_36674, F511_06054, F511_08168, F511_10460, F511_09918, F511_31785, F511_37913, F511_08718, F511_13617, F511_21251, F511_42695, F511_01307,
F511_21286, F511_18804, F511_16117, F511_29622, F511_21232, F511_24878, F511_37938, F511_08719, F511_08183, F511_17290, F511_29922, F511_29912, F511_20166, F511_03084, F511_05932, F511_27930, F511_37116, F511_00971, F511_39649, F511_20169, F511_03027, F511_00074, F511_22941, F511_42189, F511_26513,
F511_12454, F511_36695, F511_03960, F511_39477, F511_03748, F511_09986, F511_22047, F511_16687, F511_30252, F511_10469, F511_25515, F511_01516, F511_15387, F511_14246, F511_02713, F511_22845, F511_26709, F511_41458, F511_37172, F511_12121, F511_26154, F511_00767, F511_18992, F511_01989, F511_06496,
F511_41639, F511_39633, F511_13455, F511_21244, F511_16645, F511_05070, F511_18663, F511_12187, F511_21941, F511_41259, F511_25239, F511_31563, F511_14848, F511_13597, F511_06570, F511_16370, F511_19706, F511_03198, F511_07684, F511_07197, F511_42198, F511_08444, F511_26153, F511_28495, F511_11041,
F511_06406, F511_01979, F511_20001, F511_41418, F511_06375, F511_07359, F511_13256, F511_15964, F511_04491, F511_24921, F511_03303, F511_14507, F511_11703, F511_11359, F511_27578, F511_04579, F511_17113, F511_15376, F511_08842, F511_19682, F511_00460, F511_09666, F511_11639, F511_06866, F511_04877,
F511_19598, F511_29636, F511_19070, F511_26876, F511_28021, F511_18159, F511_28771, F511_28060, F511_41999, F511_30749, F511_22981, F511_03210, F511_01901, F511_05099, F511_09881, F511_05186, F511_10143, F511_30891, F511_09768, F511_20177, F511_41178, F511_24418, F511_12745, F511_19433, F511_09579,
F511_13714, F511_32842, F511_27419, F511_19657, F511_25908, F511_32182, F511_33898, F511_39065, F511_07903, F511_13030, F511_16930, F511_36289, F511_36005, F511_09340, F511_05441, F511_29166, F511_33869, F511_10025, F511_00005, F511_41872, F511_26518, F511_12213, F511_33563, F511_00623, F511_13796,
F511_02071, F511_05071, F511_26021, F511_28383, F511_32698, F511_18123, F511_07965, F511_07473, F511_21628, F511_09532, F511_05743, F511_13334, F511_04460, F511_35264, F511_01881, F511_21155, F511_01203, F511_11615, F511_00396, F511_04736, F511_17815, F511_20781, F511_38343, F511_12201, F511_21151,
F511_30844, F511_26519, F511_31637, F511_04071, F511_38524, F511_18145, F511_13056, F511_13651, F511_29255, F511_29758, F511_40040, F511_29784, F511_07059, F511_12119, F511_00003, F511_00883, F511_27702, F511_04544, F511_20535, F511_25772, F511_30103, F511_31560, F511_14678, F511_37933, F511_08807,
F511_36033, F511_01988, F511_14023, F511_34117, F511_04647, F511_00842, F511_27719, F511_27113, F511_19561, F511_19157, F511_02028, F511_11291, F511_07487, F511_42706, F511_11802, F511_13915, F511_12504, F511_39701, F511_26135, F511_37926, F511_29059, F511_01887, F511_09218, F511_41400, F511_08625,
F511_03505, F511_04410, F511_18635, F511_02499, F511_01646, F511_00342, F511_09036, F511_33503, F511_39039, F511_11016, F511_06519, F511_36478, F511_24382, F511_04344, F511_30027, F511_17654, F511_04737, F511_01906, F511_26865, F511_05977, F511_39251, F511_18634, F511_20625, F511_03920, F511_02262,
F511_14033, F511_31724, F511_32764, F511_41026, F511_00580, F511_13126, F511_05369, F511_15682, F511_28704, F511_41811, F511_27135, F511_38889, F511_04704, F511_17482, F511_34800, F511_35423, F511_01862, F511_12263, F511_04945, F511_11404, F511_02074, F511_23097, F511_00466, F511_00687, F511_05167,
F511_32325, F511_12300, F511_35635, F511_06016, F511_00004, F511_32943, F511_21890, F511_21447, F511_13143, F511_19872, F511_31114, F511_26542, F511_02931, F511_24974, F511_22578, F511_32980, F511_05203, F511_14615, F511_02839, F511_01428, F511_11192, F511_37604, F511_32253, F511_33981, F511_04751,
F511_31900, F511_35175, F511_02879, F511_00889, F511_12746, F511_15321, F511_01515, F511_04624, F511_24988, F511_25600, F511_28768, F511_13436, F511_33953, F511_01771, F511_12763, F511_13142, F511_36890, F511_09526, F511_11036, F511_25004, F511_38699, F511_12347, F511_09253, F511_06836, F511_07123,
F511_34833, F511_31685, F511_30762, F511_02575, F511_23077, F511_36021, F511_33746, F511_38698, F511_01147, F511_11499, F511_13351, F511_25493, F511_26179, F511_37996, F511_10332, F511_40927, F511_10971, F511_39069, F511_17056, F511_27479, F511_26605, F511_18039, F511_39971, F511_34933, F511_18025,
F511_00539, F511_29796, F511_31441, F511_01823, F511_01639, F511_11646, F511_07648, F511_29418, F511_04854, F511_16465, F511_27084, F511_07984, F511_04090, F511_03162, F511_00775, F511_21485, F511_02085, F511_04424, F511_02467, F511_34340, F511_03116, F511_20832, F511_26896, F511_06270, F511_13603,
F511_41688, F511_21791, F511_16962, F511_12159, F511_15992, F511_24607, F511_12385, F511_39173, F511_15980, F511_21362, F511_33471, F511_33076, F511_03463, F511_12451, F511_36511, F511_11531, F511_35468, F511_01896, F511_23373, F511_07863, F511_22940, F511_01809, F511_38159, F511_02549, F511_22255,
F511_31243, F511_26298, F511_24727, F511_01082, F511_36130, F511_10427, F511_31903, F511_30358, F511_36335, F511_23868, F511_09045, F511_06902, F511_22600, F511_09050, F511_04824, F511_29682, F511_00900, F511_02903, F511_00859, F511_10852, F511_03022, F511_33984, F511_34135, F511_10331, F511_36241,
F511_12338, F511_02556, F511_10364, F511_13325, F511_03831, F511_08282, F511_32710, F511_25552, F511_14794, F511_01701
